Biotin metabolism - Mycetocola spongiae
KEGG pathway mspo00780
Organism: Mycetocola spongiae (Prokaryotes > Bacteria > Actinomycetota > Mycetocola)
The steps and any description are KEGG's general ones. This genome's genes are matched to them by orthology.
Class: Metabolism > Metabolism of cofactors and vitamins

Pimeloyl-ACP biosynthesis, BioC-BioH pathway, malonyl-ACP => pimeloyl-ACP (module M00572, partly present):
1) Malonyl-[acyl-carrier protein] => Malonyl-[acp] methyl ester. Reaction R09543. No gene is listed for this step.
2) Malonyl-[acp] methyl ester => 3-Ketoglutaryl-[acp] methyl ester. Malonyl-[acp] methyl ester + Malonyl-[acyl-carrier protein] <=> 3-Ketoglutaryl-[acp] methyl ester + CO2 + Acyl-carrier protein (R10115, EC 2.3.1.179). Catalysed by 3-oxoacyl-[acyl-carrier-protein] synthase II: fabF (KXZ72_01875), KXZ72_10905.
3) 3-Ketoglutaryl-[acp] methyl ester => 3-Hydroxyglutaryl-[acp] methyl ester. 3-Ketoglutaryl-[acp] methyl ester + NADPH + H+ <=> 3-Hydroxyglutaryl-[acp] methyl ester + NADP+ (R10116, EC 1.1.1.100). Catalysed by 3-oxoacyl-[acyl-carrier protein] reductase: KXZ72_03120, KXZ72_04120, KXZ72_10880, KXZ72_11855, KXZ72_14010.
4) 3-Hydroxyglutaryl-[acp] methyl ester => Enoylglutaryl-[acp] methyl ester. 3-Hydroxyglutaryl-[acp] methyl ester <=> Enoylglutaryl-[acp] methyl ester + H2O (R10117, EC 4.2.1.59). Catalysed by 3-hydroxyacyl-[acyl-carrier-protein] dehydratase: fabZ (KXZ72_10890).
5) Enoylglutaryl-[acp] methyl ester => Glutaryl-[acp] methyl ester. Reaction R10118. No gene is listed for this step.
6) Glutaryl-[acp] methyl ester => 3-Ketopimeloyl-[acp] methyl ester. Glutaryl-[acp] methyl ester + Malonyl-[acyl-carrier protein] <=> 3-Ketopimeloyl-[acp] methyl ester + CO2 + Acyl-carrier protein (R10119, EC 2.3.1.179). Catalysed by 3-oxoacyl-[acyl-carrier-protein] synthase II: fabF, KXZ72_10905.
7) 3-Ketopimeloyl-[acp] methyl ester => 3-Hydroxypimeloyl-[acp] methyl ester. 3-Ketopimeloyl-[acp] methyl ester + NADPH + H+ <=> 3-Hydroxypimeloyl-[acp] methyl ester + NADP+ (R10120, EC 1.1.1.100). Catalysed by 3-oxoacyl-[acyl-carrier protein] reductase: KXZ72_03120, KXZ72_04120, KXZ72_10880, KXZ72_11855, KXZ72_14010.
8) 3-Hydroxypimeloyl-[acp] methyl ester => Enoylpimeloyl-[acp] methyl ester. 3-Hydroxypimeloyl-[acp] methyl ester <=> Enoylpimeloyl-[acp] methyl ester + H2O (R10121, EC 4.2.1.59). Catalysed by 3-hydroxyacyl-[acyl-carrier-protein] dehydratase: fabZ.
9) Enoylpimeloyl-[acp] methyl ester => Pimeloyl-[acyl-carrier protein] methyl ester. Reaction R10122. No gene is listed for this step.
10) Pimeloyl-[acyl-carrier protein] methyl ester => Pimeloyl-[acyl-carrier protein]. Reaction R09725. No gene is listed for this step.

Further reactions:
Biotin => Biotinyl-5'-AMP. ATP + Biotin <=> Diphosphate + Biotinyl-5'-AMP (R01074, EC 6.3.4.15). Catalysed by BirA family transcriptional regulator, biotin operon repressor / biotin---[acetyl-CoA-carboxylase] ligase: KXZ72_06840.
Biotinyl-5'-AMP => Holo-[carboxylase]. Biotinyl-5'-AMP + Apo-[carboxylase] <=> AMP + Holo-[carboxylase] (R05145, EC 6.3.4.15). Catalysed by BirA family transcriptional regulator, biotin operon repressor / biotin---[acetyl-CoA-carboxylase] ligase: KXZ72_06840.
